Organism: Lacipirellula limnantheis. Proteins placed by automatic annotation (unreviewed entries).

Sub-pathway: XMP from IMP
Step 1 of 1: IMP dehydrogenase (EC 1.1.1.205). Genes: guaB (I41_44910, A0A517U3T0)
  IMP + NAD(+) + H2O = XMP + NADH + H(+) [RHEA:11708]

Pathway: XMP biosynthesis via de novo pathway (purine metabolism) in Lacipirellula limnantheis.
